Organism: Miscanthus sinensis
Source: MapMan bin assignment (PLAZA 5.0)

Biosynthesis (291):
Misin02G278100 MisinT018000 Misin02G395500 Misin14G120900 Misin01G288500 Misin02G210600 Misin07G459800 Misin11G231000 Misin02G060100 Misin05G338300 Misin13G149800 Misin01G005700 Misin18G159300 Misin13G188300 MisinT387900 Misin01G049500 Misin02G498700 Misin15G125500 Misin05G287800 Misin12G107500 Misin12G095700 Misin07G286700 Misin14G007100 Misin03G276300 Misin11G069500
Misin05G118700 Misin01G006400 Misin02G000400 Misin01G316900 Misin15G026100 Misin15G004600 Misin11G245100 Misin02G180300 Misin05G171800 Misin15G047100 Misin11G100100 Misin02G033400 Misin06G371600 Misin01G378500 Misin05G231900 Misin02G380200 Misin01G426200 Misin19G022800 Misin01G277700 Misin01G302500 Misin05G090500 Misin08G143700 Misin01G328500 Misin06G097500 Misin10G093300
MisinT505600 Misin02G269600 Misin06G149500 Misin17G225100 Misin01G101100 Misin09G188400 Misin01G455700 Misin02G298400 Misin14G157500 Misin14G099700 Misin06G235100 Misin02G444900 Misin11G098800 Misin07G022900 Misin19G194700 Misin02G369900 Misin06G092300 Misin06G100600 Misin02G415800 Misin16G242200 MisinT488500 Misin08G275100 Misin19G083000 Misin12G252500 Misin07G461900
Misin17G166600 Misin08G272500 Misin06G168300 Misin17G249700 Misin05G251600 Misin10G093400 Misin01G221900 Misin01G134500 Misin02G033200 Misin13G198800 Misin01G473100 Misin13G147100 Misin19G116200 Misin12G280100 Misin01G423600 Misin09G018200 Misin08G063500 Misin02G320700 Misin08G261900 Misin12G111300 Misin08G224000 Misin17G152600 Misin07G434800 Misin07G226600 Misin06G229400
Misin04G145900 MisinT089300 Misin18G024400 Misin02G088400 Misin01G426300 Misin18G078100 Misin01G502300 Misin04G262700 Misin15G179100 Misin02G505500 MisinT305600 Misin14G107400 Misin08G146800 Misin02G044400 Misin07G060300 Misin11G167500 MisinT442700 Misin10G159400 Misin08G246000 MisinT452900 Misin07G273200 Misin13G121500 Misin07G146400 Misin16G155900 Misin04G055900
Misin07G399400 Misin10G081700 Misin14G169700 Misin19G228700 Misin07G343200 MisinT473800 Misin01G145800 Misin12G174200 Misin10G062900 Misin01G236700 Misin11G248400 Misin01G309200 Misin02G401700 Misin19G098100 Misin16G209700 Misin08G255400 Misin12G197600 Misin06G342400 Misin11G108500 Misin15G178100 Misin07G462900 MisinT514600 Misin01G463900 Misin01G152500 Misin14G136900
Misin08G225900 Misin12G184600 Misin12G252300 Misin09G120900 Misin07G178400 Misin16G133600 Misin01G432800 MisinT036500 MisinT442100 Misin14G107500 Misin11G190600 Misin01G413100 Misin02G164600 Misin03G134100 Misin19G228400 MisinT486000 Misin16G041800 Misin01G388300 Misin04G300700 Misin13G118100 Misin14G158800 Misin17G006900 Misin07G022400 Misin02G403300 Misin03G307900
Misin16G022400 Misin03G131700 Misin01G337700 Misin08G114500 Misin03G134200 Misin19G062000 Misin08G257500 Misin12G067900 Misin02G248800 Misin18G259000 Misin06G204700 Misin03G097300 Misin15G039700 Misin13G187900 Misin13G121600 Misin05G347800 Misin01G103100 MisinT463900 Misin18G151400 Misin02G467300 Misin14G168800 Misin01G416300 Misin12G244500 Misin07G431300 Misin04G155500
Misin08G022700 Misin11G271500 Misin01G151500 Misin04G337400 Misin05G367400 Misin02G090500 Misin19G149400 Misin06G111100 Misin07G360700 Misin02G291100 Misin16G154100 Misin02G116400 Misin06G403100 Misin01G493600 Misin15G143700 Misin01G022000 Misin12G203500 Misin07G263600 Misin05G393800 Misin07G114300 Misin03G046400 Misin07G299000 Misin13G066600 Misin18G117100 Misin11G255400
Misin16G221900 Misin17G033500 Misin01G382700 Misin17G003600 Misin06G100400 Misin01G390700 Misin06G233200 Misin05G128400 Misin01G396700 Misin17G134000 Misin01G232100 Misin19G154300 Misin11G255300 Misin15G125600 Misin07G063000 Misin02G434900 Misin01G221800 Misin01G173400 Misin06G271800 Misin07G269000 Misin01G411400 Misin02G329700 Misin12G096900 Misin07G023200 Misin14G011600
Misin08G195100 Misin01G065700 Misin03G337200 Misin01G049400 Misin02G396700 Misin12G268500 Misin15G142700 Misin08G143600 Misin05G157600 Misin18G212500 Misin08G134100 Misin02G457700 Misin14G070100 Misin14G013000 Misin17G226400 MisinT458700 Misin01G416600 Misin11G215100 Misin08G060300 Misin02G143700 Misin13G166500 Misin14G124000 Misin16G160700 Misin01G176200 MisinT016300
MisinT463300 Misin04G298900 Misin01G059500 Misin05G280700 Misin04G226200 Misin18G215100 Misin18G258700 Misin19G214500 Misin03G233600 Misin17G213300 Misin02G133000 Misin07G479400 Misin06G096000 Misin03G278600 Misin01G406900 Misin06G339400

Degradation (138):
Misin01G016400, Misin01G106200, Misin01G176200, Misin01G177600, Misin01G210900, Misin01G288500, Misin01G426200, Misin01G426300, Misin02G006700, Misin02G178700, Misin02G180300, Misin02G206500, Misin02G222500, Misin02G264300, Misin02G276700, Misin02G277500, Misin02G278100, Misin03G002600, Misin03G002900, Misin03G052000, Misin03G053700, Misin03G103800, Misin03G180800, Misin04G057700, Misin04G060900,
Misin04G115800, Misin04G116100, Misin04G200300, Misin05G060700, Misin05G115400, Misin05G146600, Misin05G170300, Misin05G180300, Misin05G222300, Misin05G226800, Misin05G285100, Misin06G001700, Misin06G038700, Misin06G090300, Misin06G107000, Misin06G118500, Misin06G130100, Misin06G135600, Misin06G169200, Misin06G222900, Misin07G051700, Misin07G052700, Misin07G052800, Misin07G055900, Misin07G056700,
Misin07G077700, Misin07G136900, Misin07G310500, Misin07G334600, Misin07G366200, Misin07G367300, Misin07G430200, Misin07G430300, Misin07G516400, Misin07G516600, Misin08G051600, Misin08G053400, Misin08G059200, Misin08G060100, Misin08G098400, Misin08G126900, Misin08G169000, Misin08G169600, Misin08G169700, Misin08G227600, Misin09G086600, Misin09G086700, Misin09G153300, Misin09G153400, Misin09G194100,
Misin09G195400, Misin10G029900, Misin10G066300, Misin10G130600, Misin10G130700, Misin10G166700, Misin10G168300, Misin10G185100, Misin10G186700, Misin10G186800, Misin11G003600, Misin11G025600, Misin11G143300, Misin11G143400, Misin11G143500, Misin11G167500, Misin11G210200, Misin12G005200, Misin12G031800, Misin12G148600, Misin12G148900, Misin12G149000, Misin12G174200, Misin12G206200, Misin13G105300,
Misin14G054700, Misin14G075100, Misin14G075300, Misin14G158200, Misin14G158600, Misin14G164900, Misin15G054400, Misin15G059800, Misin15G091300, Misin15G091500, Misin15G186100, Misin16G038700, Misin16G076300, Misin16G077600, Misin16G214300, Misin16G230400, Misin17G029700, Misin17G068000, Misin17G179000, Misin17G183500, Misin17G216100, Misin17G242900, Misin17G252500, Misin17G252700, Misin18G227900,
Misin19G005400, MisinT047100, MisinT051600, MisinT051700, MisinT052800, MisinT080800, MisinT102800, MisinT106500, MisinT157700, MisinT274900, MisinT301100, MisinT492400, MisinT535400

Racemization (5):
Misin01G310500, Misin05G122700, Misin06G105300, Misin12G180400, Misin02G302900

MapMan bin: Amino acid metabolism
Identifier: 4
Child terms with annotated genes: Amino acid metabolism > biosynthesis (291); Amino acid metabolism > degradation (138); Amino acid metabolism > amino acid racemization (5)
